AGORA2 Bacteroides stercoris ERR2230062: Vitamin B6 metabolism
Organism: Bacteroides stercoris ERR2230062
10 reactions and 7 genes.

1. Erythrose 4-phosphate dehydrogenase, EC 1.2.1.72
   D-Erythrose 4-phosphate + H2O + NAD+ <-> 4-Phospho-D-erythronate + 2 H+ + NADH  (cytosol)
   Genes: ERR2230062.contigs.RAST.CDS.1907
   MetaNetX MNXR1822

2. Erythronate 4-phosphate (4per) dehydrogenase, EC 1.1.1.290
   4-Phospho-D-erythronate + NAD+ <-> H+ + NADH + 2-Oxo-3-hydroxy-4-phosphobutanoate  (cytosol)
   Genes: ERR2230062.contigs.RAST.CDS.2535
   MetaNetX MNXR4160

3. O-Phospho-4-hydroxy-L-threonine:2-oxoglutarate aminotransferase, EC 2.6.1.52
   L-glutamate + 2-Oxo-3-hydroxy-4-phosphobutanoate <-> 2-Oxoglutarate + O-Phospho-4-hydroxy-L-threonine  (cytosol)
   Genes: ERR2230062.contigs.RAST.CDS.1594
   MetaNetX MNXR32039

4. 4-Hydroxy-L-threonine synthase, EC 4.2.3.1
   H2O + O-Phospho-4-hydroxy-L-threonine -> 4-Hydroxy-L-threonine + phosphate  (cytosol)
   Genes: ERR2230062.contigs.RAST.CDS.642
   MetaNetX MNXR239

5. NAD-dependent threonine 4-phosphate dehydrogenase, EC 1.1.1.262
   NAD+ + O-Phospho-4-hydroxy-L-threonine <-> 2-Amino-3-oxo-4-phosphonooxybutyrate + H+ + NADH  (cytosol)
   Genes: ERR2230062.contigs.RAST.CDS.1338
   MetaNetX MNXR85368

6. pyridoxine 5-phosphate synthase, EC 2.6.99.2
   3-Amino-2-oxopropyl phosphate + 1-deoxy-D-xylulose 5-phosphate -> 2 H2O + H+ + Pyridoxine 5-phosphate + phosphate  (cytosol)
   Genes: ERR2230062.contigs.RAST.CDS.145
   MetaNetX MNXR8716

7. Pyridoxine 5-Phosphate Oxidase, EC 1.4.3.5
   O2 + Pyridoxine 5-phosphate -> Hydrogen peroxide + Pyridoxal 5-phosphate  (cytosol)
   Genes: ERR2230062.contigs.RAST.CDS.270
   MetaNetX MNXR4138

8. pyridoxine 5-phosphate oxidase (anaerboic, EC 1.4.3.5
   NAD+ + Pyridoxine 5-phosphate -> H+ + NADH + Pyridoxal 5-phosphate  (cytosol)

9. Pyridoxine biosynthesis glutamine amidotransferase, EC 2.4.2.-
   Glyceraldehyde 3-phosphate + L-glutamine + D-ribulose 5-phosphate(2-) -> L-glutamate + 3 H2O + H+ + phosphate + Pyridoxal 5-phosphate  (cytosol)
   MetaNetX MNXR79873

10. Pyridoxamine 5-Phosphate Oxidase, EC 1.4.3.5
   H2O + O2 + Pyridoxamine 5-phosphate -> Hydrogen peroxide + Ammonium + Pyridoxal 5-phosphate  (cytosol)
   Genes: ERR2230062.contigs.RAST.CDS.270
   MetaNetX MNXR84084